Pathway: Propanoate metabolism - Oceanotoga sp. DSM 15011
KEGG pathway ocs00640
Organism: Oceanotoga sp. DSM 15011 (Prokaryotes > Bacteria > Thermotogota > Oceanotoga)
Projected from a reference pathway through KEGG orthologs, so not all of it need apply to this organism.
Class: Metabolism > Carbohydrate metabolism

[Propanoyl-CoA metabolism, propanoyl-CoA => succinyl-CoA (module M00741, partly present)]
1. Propanoyl-CoA => (S)-Methylmalonyl-CoA. Reaction R01859. No gene is listed for this step.
2. (S)-Methylmalonyl-CoA <=> (R)-Methylmalonyl-CoA. (R)-Methylmalonyl-CoA <=> (S)-Methylmalonyl-CoA (R02765, EC 5.1.99.1). Catalysed by methylmalonyl-CoA/ethylmalonyl-CoA epimerase: mce (OF820_01080).
3. (R)-Methylmalonyl-CoA <=> Succinyl-CoA (R00833, EC 5.4.99.2). Catalysed by methylmalonyl-CoA mutase, N-terminal domain: OF820_01095; methylmalonyl-CoA mutase, C-terminal domain: OF820_01090.

[Further reactions]
- Propanoyl-CoA <=> Propenoyl-CoA. Electron-transferring flavoprotein + Propanoyl-CoA <=> Reduced electron-transferring flavoprotein + Propenoyl-CoA (R04432, EC 1.3.8.1). Catalysed by butyryl-CoA dehydrogenase: OF820_10870.
- Propanoyl-CoA => 2-Oxobutanoate. 2 Oxidized ferredoxin + 2-Oxobutanoate + CoA <=> 2 Reduced ferredoxin + Propanoyl-CoA + CO2 + 2 H+ (R01199, EC 1.2.7.1). Catalysed by pyruvate ferredoxin oxidoreductase alpha subunit: porA (OF820_11590); pyruvate ferredoxin oxidoreductase beta subunit: OF820_11585; pyruvate ferredoxin oxidoreductase delta subunit: OF820_11595; pyruvate ferredoxin oxidoreductase gamma subunit: OF820_11600.
- Propanoyl phosphate <=> Propanoyl-CoA. Propanoyl-CoA + Orthophosphate <=> Propanoyl phosphate + CoA (R00921, EC 2.3.1.8). Catalysed by putative phosphotransacetylase: OF820_12815.
- 2-Oxobutanoate <=> Propanoyl-CoA. 2-Oxobutanoate + CoA <=> Propanoyl-CoA + Formate (R06987, EC 2.3.1.54). Catalysed by formate C-acetyltransferase: pflB (OF820_03790).
- Enzyme N6-(dihydrolipoyl)lysine => Enzyme N6-(lipoyl)lysine. Enzyme N6-(dihydrolipoyl)lysine + NAD+ <=> Enzyme N6-(lipoyl)lysine + NADH + H+ (R07618, EC 1.8.1.4). Catalysed by dihydrolipoyl dehydrogenase: lpdA (OF820_05495), lpdA (OF820_09875).
- Propanoate <=> Propanoyl phosphate. ATP + Propanoate <=> ADP + Propanoyl phosphate (R01353, EC 2.7.2.1). Catalysed by acetate kinase: ackA (OF820_04620), OF820_04645.
- Succinate <=> Succinyl-CoA. ATP + Succinate + CoA <=> ADP + Orthophosphate + Succinyl-CoA (R00405, EC 6.2.1.5). Catalysed by succinyl-CoA synthetase alpha subunit: OF820_07230; succinyl-CoA synthetase beta subunit: OF820_07235.
- Glycerone phosphate => Methylglyoxal. Glycerone phosphate <=> Methylglyoxal + Orthophosphate (R01016, EC 4.2.3.3). Catalysed by methylglyoxal synthase: OF820_01120.
- Hydroxyacetone => Propane-1,2-diol. Propane-1,2-diol + NAD+ <=> Hydroxyacetone + NADH + H+ (R10717, EC 1.1.1.6). Catalysed by glycerol dehydrogenase: OF820_05910.
- (S)-Lactaldehyde <=> Methylglyoxal. (S)-Lactaldehyde + NADP+ <=> Methylglyoxal + NADPH + H+ (R02260, EC 1.1.1.283). Catalysed by methylglyoxal/glyoxal reductase: OF820_10215.
- (S)-Lactaldehyde <=> Methylglyoxal. (S)-Lactaldehyde + NAD+ <=> Methylglyoxal + NADH + H+ (R10715, EC 1.1.1.6). Catalysed by glycerol dehydrogenase: OF820_05910.

[Compounds on the reference map, across all species]
Acetyl-CoA; Succinate; Thiamin diphosphate; Malonyl-CoA; Succinyl-CoA; beta-Alanine; Propanoyl-CoA; 2-Oxobutanoate; Glycerone phosphate; Propanoate; (S)-Lactate; 3-Oxopropanoate; (S)-Lactaldehyde; Propanal; Acrylic acid; Methylglyoxal; Propane-1,2-diol; (S)-Methylmalonyl-CoA; Propynoate; Lactoyl-CoA; Propenoyl-CoA; 3-Hydroxypropanoate; (R)-Methylmalonyl-CoA; Methylmalonate; 2-Methylcitrate; beta-Alanyl-CoA; Propanoyl phosphate; (Z)-But-2-ene-1,2,3-tricarboxylate; (2S,3R)-3-Hydroxybutane-1,2,3-tricarboxylate; Hydroxyacetone; 3-Hydroxypropionyl-CoA; Propane-1-ol; Propionyladenylate; 2-Hydroxybutanoic acid; 3-Oxopropionyl-CoA; (S)-Methylmalonate semialdehyde; Enzyme N6-(lipoyl)lysine; Enzyme N6-(dihydrolipoyl)lysine; 2-(alpha-Hydroxypropyl)thiamine diphosphate; Enzyme N6-(S-propyldihydrolipoyl)lysine; 2-Methyl-trans-aconitate

[Related pathways]
- Glycolysis / Gluconeogenesis; Citrate cycle (TCA cycle); Glycine, serine and threonine metabolism; Cysteine and methionine metabolism; Valine, leucine and isoleucine degradation; beta-Alanine metabolism; Pyruvate metabolism; Pantothenate and CoA biosynthesis
